Glycine and Serine Metabolism in Bacillus ligniniphilus L1
Subsystem of EMBL GEMs Bacillus ligniniphilus L1, a genome-scale metabolic model of Bacillus ligniniphilus L1. It holds 8 reactions and 9 genes.
The model file names no subsystems; reactions are grouped by the subsystem or pathway that their identifiers have in BiGG, VMH, KEGG or MetaCyc, so a group may be only a fragment of its pathway.

reaction | equation | compartment | EC | gene rule | PMID
Glycerate kinase | ATP + (R)-Glycerate => D-Glycerate 2-phosphate + ADP + H+ | cytosol | 2.7.1.31 | WP_017729137.1 | -
Phosphoglycerate dehydrogenase | 3-Phospho-D-glycerate + NAD+ => 3-Phosphohydroxypyruvate + H+ + NADH | cytosol | 1.1.1.95 | WP_017727102.1 or WP_017728091.1 or WP_017728998.1 | -
Phosphoserine transaminase | 3-Phosphohydroxypyruvate + L-Glutamate => 2-Oxoglutarate + O-Phospho-L-serine | cytosol | 2.6.1.52 | WP_017728674.1 | -
Phosphoserine phosphatase (L-serine) | H2O + O-Phospho-L-serine => Phosphate + L-Serine | cytosol | 3.1.3.3 | WP_017729383.1 | -
Glycine hydroxymethyltransferase, reversible | L-Serine + 5,6,7,8-Tetrahydrofolate <=> Glycine + H2O + 5,10-Methylenetetrahydrofolate | cytosol | 2.1.2.1 | WP_017725988.1 | -
Glycine C-acetyltransferase | Acetyl-CoA + Glycine <=> L-2-Amino-3-oxobutanoate + CoA | cytosol | 2.3.1.37 | - | -
L-serine deaminase | L-Serine => Ammonium + Pyruvate | cytosol | 4.3.1.19 | WP_017729419.1 | -
L-threonine dehydrogenase | NAD+ + L-Threonine => L-2-Amino-3-oxobutanoate + H+ + NADH | cytosol | 1.1.1.103 | WP_017725858.1 | -